L-lysine biosynthesis via DAP pathway in Amphritea japonica ATCC BAA-1530

Class: Amino-acid biosynthesis. Proteins placed by automatic annotation (unreviewed entries).

Sub-pathway: (S)-tetrahydrodipicolinate from L-aspartate
Step 1 of 4: aspartate kinase (EC 2.7.2.4). Genes: lysC (AMJAP_0526, A0A7R6SRT9)
  L-aspartate + ATP = 4-phospho-L-aspartate + ADP [RHEA:23776]
Step 2 of 4: aspartate-semialdehyde dehydrogenase (EC 1.2.1.11). Genes: asd (AMJAP_1796, A0A7R6PL97)
  L-aspartate 4-semialdehyde + phosphate + NADP(+) = 4-phospho-L-aspartate + NADPH + H(+) [RHEA:24284]
Step 3 of 4: 4-hydroxy-tetrahydrodipicolinate synthase (EC 4.3.3.7). Genes: dapA (AMJAP_1446, A0A7R6SSA1)
  L-aspartate 4-semialdehyde + pyruvate = (2S,4S)-4-hydroxy-2,3,4,5-tetrahydrodipicolinate + H2O + H(+) [RHEA:34171]
Step 4 of 4: 4-hydroxy-tetrahydrodipicolinate reductase (EC 1.17.1.8). Genes: dapB (AMJAP_0361, A0A7R6SRN3)
  (S)-2,3,4,5-tetrahydrodipicolinate + NADP(+) + H2O = (2S,4S)-4-hydroxy-2,3,4,5-tetrahydrodipicolinate + NADPH + H(+) [RHEA:35331]
  (S)-2,3,4,5-tetrahydrodipicolinate + NAD(+) + H2O = (2S,4S)-4-hydroxy-2,3,4,5-tetrahydrodipicolinate + NADH + H(+) [RHEA:35323]

Sub-pathway: LL-2,6-diaminopimelate from (S)-tetrahydrodipicolinate (succinylase route)
Step 1 of 3: 2,3,4,5-tetrahydropyridine-2,6-dicarboxylate N-succinyltransferase (EC 2.3.1.117). Genes: dapD (AMJAP_2886, A0A7R6PCG5)
  (S)-2,3,4,5-tetrahydrodipicolinate + succinyl-CoA + H2O = (S)-2-succinylamino-6-oxoheptanedioate + CoA [RHEA:17325]
Step 3 of 3: succinyl-diaminopimelate desuccinylase (EC 3.5.1.18). Genes: dapE (AMJAP_2887, A0A7R6PDJ8)
  N-succinyl-(2S,6S)-2,6-diaminopimelate + H2O = (2S,6S)-2,6-diaminopimelate + succinate [RHEA:22608]

Sub-pathway: DL-2,6-diaminopimelate from LL-2,6-diaminopimelate
Step 1 of 1: diaminopimelate epimerase (EC 5.1.1.7). Genes: dapF (AMJAP_0219, A0A7R6P8J0)
  (2S,6S)-2,6-diaminopimelate = meso-2,6-diaminopimelate [RHEA:15393]

Sub-pathway: L-lysine from DL-2,6-diaminopimelate
Step 1 of 1: diaminopimelate decarboxylase (EC 4.1.1.20). Genes: lysA (AMJAP_0218, A0A7R6P7E0)
  meso-2,6-diaminopimelate + H(+) = L-lysine + CO2 [RHEA:15101]
